Pathway: Lysine biosynthesis - Ferroplasma acidiphilum
KEGG pathway fai00300
Organism: Ferroplasma acidiphilum (Prokaryotes > Archaea > Thermoplasmatota > Ferroplasma)
Projected from a reference pathway through KEGG orthologs, so not all of it need apply to this organism.
Class: Metabolism > Amino acid metabolism

## Lysine biosynthesis, mediated by LysW, 2-aminoadipate => lysine (module M00031, complete in this genome)
(1) L-2-Aminoadipate => LysW-gamma-L-alpha-aminoadipate. L-2-Aminoadipate + alpha-Aminoadipate carrier protein LysW + ATP <=> LysW-gamma-L-alpha-aminoadipate + ADP + Orthophosphate (R09775, EC 6.3.2.43). Catalysed by [lysine-biosynthesis-protein LysW]---L-2-aminoadipate ligase: lysX (FAD_0508).
(2) LysW-gamma-L-alpha-aminoadipate => LysW-gamma-L-alpha-aminoadipyl 6-phosphate. LysW-gamma-L-alpha-aminoadipate + ATP <=> LysW-gamma-L-alpha-aminoadipyl 6-phosphate + ADP (R09776, EC 2.7.2.17). Catalysed by [amino group carrier protein]-L-2-aminoadipate/L-glutamate 6-kinase: lysZ (FAD_0506).
(3) LysW-gamma-L-alpha-aminoadipyl 6-phosphate => LysW-gamma-L-alpha-aminoadipate 6-semialdehyde. LysW-gamma-L-alpha-aminoadipyl 6-phosphate + NADPH + H+ <=> LysW-gamma-L-alpha-aminoadipate 6-semialdehyde + NADP+ + Orthophosphate (R09777, EC 1.2.1.103). Catalysed by [amino group carrier protein]-6-phospho-L-2-aminoadipate/5-phospho-L-glutamate reductase: lysY (FAD_0505).
(4) LysW-gamma-L-alpha-aminoadipate 6-semialdehyde => LysW-gamma-L-lysine. LysW-gamma-L-alpha-aminoadipate 6-semialdehyde + L-Glutamate <=> LysW-gamma-L-lysine + 2-Oxoglutarate (R09778, EC 2.6.1.118). Catalysed by [amino-group carrier protein]-gamma-(L-lysyl/L-ornithyl)-L-glutamate aminotransferase: lysJ (FAD_0507).
(5) LysW-gamma-L-lysine => L-Lysine. LysW-gamma-L-lysine + H2O <=> L-Lysine + alpha-Aminoadipate carrier protein LysW (R09779, EC 3.5.1.130). Catalysed by [amino group carrier protein]-lysine/ornithine hydrolase: lysK (FAD_0509).

## Further reactions
- 2-Oxoadipate <=> L-2-Aminoadipate. L-2-Aminoadipate + 2-Oxoglutarate <=> 2-Oxoadipate + L-Glutamate (R01939, EC 2.6.1.39). Catalysed by 2-aminoadipate transaminase: lysN (FAD_1777).
- L-Aspartate => 4-Phospho-L-aspartate. ATP + L-Aspartate <=> ADP + 4-Phospho-L-aspartate (R00480, EC 2.7.2.4). Catalysed by aspartate kinase: FAD_1132.
- 4-Phospho-L-aspartate => L-Aspartate 4-semialdehyde. L-Aspartate 4-semialdehyde + Orthophosphate + NADP+ <=> 4-Phospho-L-aspartate + NADPH + H+ (R02291, EC 1.2.1.11). Catalysed by aspartate-semialdehyde dehydrogenase: FAD_1133.
- meso-2,6-Diaminoheptanedioate => L-Lysine. meso-2,6-Diaminoheptanedioate <=> L-Lysine + CO2 (R00451, EC 4.1.1.20). Catalysed by diaminopimelate decarboxylase: FAD_0637.
- N-Succinyl-LL-2,6-diaminoheptanedioate => LL-2,6-Diaminoheptanedioate. N-Succinyl-LL-2,6-diaminoheptanedioate + H2O <=> Succinate + LL-2,6-Diaminoheptanedioate (R02734, EC 3.5.1.18). Catalysed by succinyl-diaminopimelate desuccinylase: FAD_0782.
- L-Homoserine <=> L-Aspartate 4-semialdehyde. L-Homoserine + NAD+ <=> L-Aspartate 4-semialdehyde + NADH + H+ (R01773, EC 1.1.1.3). Catalysed by homoserine dehydrogenase: FAD_0378.
- L-Homoserine <=> L-Aspartate 4-semialdehyde. L-Homoserine + NADP+ <=> L-Aspartate 4-semialdehyde + NADPH + H+ (R01775, EC 1.1.1.3). Catalysed by homoserine dehydrogenase: FAD_0378.

## Modules complete in this genome
- Lysine biosynthesis, mediated by LysW, 2-aminoadipate => lysine (M00031)
